Chorismate biosynthesis in Sphaerobacter thermophilus DSM 20745

Class: Metabolic intermediate biosynthesis. Proteins placed by automatic annotation (unreviewed entries).

Sub-pathway: chorismate from D-erythrose 4-phosphate and phosphoenolpyruvate
Step 2 of 7: 3-dehydroquinate synthase (EC 4.2.3.4); shikimate kinase (EC 2.7.1.71). Genes: aroK (Sthe_1116, D1C2T5)
  7-phospho-2-dehydro-3-deoxy-D-arabino-heptonate = 3-dehydroquinate + phosphate [RHEA:21968]
  shikimate + ATP = 3-phosphoshikimate + ADP + H(+) [RHEA:13121]
Step 3 of 7: 3-dehydroquinate dehydratase (EC 4.2.1.10). Genes: aroQ (Sthe_0793, D1C1W3)
  3-dehydroquinate = 3-dehydroshikimate + H2O [RHEA:21096]
Step 4 of 7: shikimate dehydrogenase (NADP(+)) (EC 1.1.1.25). Genes: aroE (Sthe_3266, D1CA23)
  shikimate + NADP(+) = 3-dehydroshikimate + NADPH + H(+) [RHEA:17737]
Step 6 of 7: 3-phosphoshikimate 1-carboxyvinyltransferase (EC 2.5.1.19). Genes: aroA (Sthe_0979, D1C2E8)
  3-phosphoshikimate + phosphoenolpyruvate = 5-O-(1-carboxyvinyl)-3-phosphoshikimate + phosphate [RHEA:21256]
Step 7 of 7: chorismate synthase (EC 4.2.3.5). Genes: aroC (Sthe_0978, D1C2E7)
  5-O-(1-carboxyvinyl)-3-phosphoshikimate = chorismate + phosphate [RHEA:21020]
